Protoporphyrin-IX biosynthesis in Desulfomicrobium apsheronum

Class: Porphyrin-containing compound metabolism. Proteins placed by automatic annotation (unreviewed entries).

Sub-pathway: 5-aminolevulinate from L-glutamyl-tRNA(Glu)
Step 1 of 2: glutamyl-tRNA reductase (EC 1.2.1.70). Genes: hemA (SAMN04488082_104158, A0A1I3SKE8)
  (S)-4-amino-5-oxopentanoate + tRNA(Glu) + NADP(+) = L-glutamyl-tRNA(Glu) + NADPH + H(+) [RHEA:12344]
Step 2 of 2: glutamate-1-semialdehyde 2,1-aminomutase (EC 5.4.3.8). Genes: hemL (SAMN04488082_103241, A0A1I3RMV4)
  (S)-4-amino-5-oxopentanoate = 5-aminolevulinate [RHEA:14265]

Sub-pathway: coproporphyrinogen-III from 5-aminolevulinate
Step 1 of 4: porphobilinogen synthase (EC 4.2.1.24). Genes: SAMN04488082_103150 (A0A1I3RGT5)
  2 5-aminolevulinate = porphobilinogen + 2 H2O + H(+) [RHEA:24064]
Step 2 of 4: hydroxymethylbilane synthase (EC 2.5.1.61). Genes: hemC (SAMN04488082_12120, A0A1I3YUY8)
  4 porphobilinogen + H2O = hydroxymethylbilane + 4 NH4(+) [RHEA:13185]
